N(7)-methylguanine-tRNA biosynthesis in Nasonia vitripennis

Class: tRNA modification. Proteins placed by automatic annotation (unreviewed entries).

Member: tRNA (guanine(46)-N(7))-methyltransferase (EC 2.1.1.33). Genes: LOC100678002 (A0A7M7Q7G5)
  guanosine(46) in tRNA + S-adenosyl-L-methionine = N(7)-methylguanosine(46) in tRNA + S-adenosyl-L-homocysteine [RHEA:42708]
Other members. Genes: 103318111 (A0A7M7HEC5)
